Pathway: Other glycan degradation - Chryseobacterium arthrosphaerae
KEGG pathway carh00511
Organism: Chryseobacterium arthrosphaerae (Prokaryotes > Bacteria > Bacteroidota > Chryseobacterium)
The steps and any description are KEGG's general ones. This genome's genes are matched to them by orthology.
Class: Metabolism > Glycan biosynthesis and metabolism

Genes:
- EGY05_04915: beta-N-acetylhexosaminidase [K12373; EC 3.2.1.52]
- EGY05_04985: glycoside hydrolase family 2 protein [K01192; EC 3.2.1.25]
- EGY05_07025: alpha-L-fucosidase [K01206; EC 3.2.1.51]
- EGY05_14085: alpha-L-fucosidase [K01206; EC 3.2.1.51]
- EGY05_04970: twin-arginine translocation signal domain-containing protein [K01444; EC 3.5.1.26]
- EGY05_07255: glucosylceramidase [K01201; EC 3.2.1.45]
- EGY05_07270: glycosyl hydrolase [K01201; EC 3.2.1.45]
